One subsystem of EMBL GEMs Agarivorans gilvus WH0801, a genome-scale metabolic model of Agarivorans gilvus WH0801: 180 reactions and 11 genes (part 1 of 2).
The model file names no subsystems; reactions are grouped by the subsystem or pathway that their identifiers have in BiGG, VMH, KEGG or MetaCyc, so a group may be only a fragment of its pathway.

reaction | equation | compartment | EC | gene rule | PMID
2,3-diaminopropionate transport via diffusion | 2,3-diaminopropionate [extracellular space] <=> 2,3-diaminopropionate [periplasm] | several | - | WP_055731416.1 or WP_055731417.1 or WP_055732503.1 or WP_055733125.1 | -
Dihydroxyphenylacetaldehyde transport via diffusion (extracellular to periplasm) | 3,4-Dihydroxyphenylacetaldehyde [extracellular space] <=> 3,4-Dihydroxyphenylacetaldehyde [periplasm] | several | - | WP_055731416.1 or WP_055731417.1 or WP_055732503.1 or WP_055733125.1 | -
LalaDgluMdap (tripeptide) transport via diffusion (extracellular to periplasm) | L-alanine-D-glutamate-meso-2,6-diaminoheptanedioate [extracellular space] <=> L-alanine-D-glutamate-meso-2,6-diaminoheptanedioate [periplasm] | several | - | WP_055731416.1 or WP_055731417.1 or WP_055732503.1 or WP_055733125.1 | -
LalaDgluMdapDala (pentapeptide) transport via diffusion (extracellular to periplasm) | L-alanine-D-glutamate-meso-2,6-diaminoheptanedioate-D-alanine [extracellular space] <=> L-alanine-D-glutamate-meso-2,6-diaminoheptanedioate-D-alanine [periplasm] | several | - | WP_055731416.1 or WP_055731417.1 or WP_055732503.1 or WP_055733125.1 | -
5-Methylthio-D-ribose transport via proton diffusion (extracellular to periplasm) | 5-Methylthio-D-ribose [extracellular space] <=> 5-Methylthio-D-ribose [periplasm] | several | - | WP_055731416.1 or WP_055731417.1 or WP_055732503.1 or WP_055733125.1 | -
4-aminobutyrate transport via diffusion (extracellular to periplasm) | 4-Aminobutanoate [extracellular space] <=> 4-Aminobutanoate [periplasm] | several | - | WP_055731416.1 or WP_055731417.1 or WP_055732503.1 or WP_055733125.1 | -
Acetaldehyde transport via diffusion (extracellular to periplasm) | Acetaldehyde [extracellular space] <=> Acetaldehyde [periplasm] | several | - | WP_055731416.1 or WP_055731417.1 or WP_055732503.1 or WP_055733125.1 | -
N-acetyl-D-galactosamine 1-phosphate transport via diffusion (extracellular to periplasm) | N-Acetyl-D-galactosamine 1-phosphate [extracellular space] <=> N-Acetyl-D-galactosamine 1-phosphate [periplasm] | several | - | WP_055731416.1 or WP_055731417.1 or WP_055732503.1 or WP_055733125.1 | -
N-acetyl-D-glucosamine 1-phosphate transport via diffusion (extracellular to periplasm) | N-Acetyl-D-glucosamine 1-phosphate [extracellular space] <=> N-Acetyl-D-glucosamine 1-phosphate [periplasm] | several | - | WP_055731416.1 or WP_055731417.1 or WP_055732503.1 or WP_055733125.1 | -
N-Acetyl-D-glucosamine transport via diffusion (extracellular to periplasm) | N-Acetyl-D-glucosamine [extracellular space] <=> N-Acetyl-D-glucosamine [periplasm] | several | - | WP_055731416.1 or WP_055731417.1 or WP_055732503.1 or WP_055733125.1 | -
O-Acetyl-L-serine transport via diffusion (extracellular to periplasm) | O-Acetyl-L-serine [extracellular space] <=> O-Acetyl-L-serine [periplasm] | several | - | WP_055731416.1 or WP_055731417.1 or WP_055732503.1 or WP_055733125.1 | -
Acetate transport via diffusion (extracellular to periplasm) | Acetate [extracellular space] <=> Acetate [periplasm] | several | - | WP_055731416.1 or WP_055731417.1 or WP_055731993.1 or WP_055732503.1 or WP_055733125.1 or WP_055734259.1 | -
Adenine transport via diffusion (extracellular to periplasm) | Adenine [extracellular space] <=> Adenine [periplasm] | several | - | WP_055731416.1 or WP_055731417.1 or WP_055732503.1 or WP_055733125.1 | -
Agmatine transport via diffusion (extracellular to periplasm) | Agmatine [extracellular space] <=> Agmatine [periplasm] | several | - | WP_055731416.1 or WP_055731417.1 or WP_055732503.1 or WP_055733125.1 | -
D-alanyl-D-alanine (DalaDala) transport via diffusion (extracellular to periplasm) | D-Alanyl-D-alanine [extracellular space] <=> D-Alanyl-D-alanine [periplasm] | several | - | WP_055731416.1 or WP_055731417.1 or WP_055732503.1 or WP_055733125.1 | -
L-alanine transport via diffusion (extracellular to periplasm) | L-Alanine [extracellular space] <=> L-Alanine [periplasm] | several | - | WP_055731416.1 or WP_055731417.1 or WP_055732503.1 or WP_055733125.1 | -
Allantoin transport via diffusion (extracellular to periplasm) | Allantoin [extracellular space] <=> Allantoin [periplasm] | several | - | WP_055731416.1 or WP_055731417.1 or WP_055732503.1 or WP_055733125.1 | -
AMP transport via diffusion (extracellular to periplasm) | AMP [extracellular space] <=> AMP [periplasm] | several | - | WP_055731416.1 or WP_055731417.1 or WP_055732503.1 or WP_055733125.1 | -
GlcNAc-anhMurNAc transport via diffusion (extracellular to periplasm) | N-Acetyl-D-glucosamine(anhydrous)N-Acetylmuramic acid [extracellular space] <=> N-Acetyl-D-glucosamine(anhydrous)N-Acetylmuramic acid [periplasm] | several | - | WP_055731416.1 or WP_055731417.1 or WP_055732503.1 or WP_055733125.1 | -
L-arabinose transport via diffusion (extracellular to periplasm) | L-Arabinose [extracellular space] <=> L-Arabinose [periplasm] | several | - | WP_055731416.1 or WP_055731417.1 or WP_055732503.1 or WP_055733125.1 | -
Arbutin transport via diffusion (extracellular to periplasm) | Arbutin [extracellular space] => Arbutin [periplasm] | several | - | WP_055731416.1 or WP_055731417.1 or WP_055732503.1 or WP_055733125.1 | -
L-arginine transport via diffusion (extracellular to periplasm) | L-Arginine [extracellular space] <=> L-Arginine [periplasm] | several | - | WP_055731416.1 or WP_055731417.1 or WP_055732503.1 or WP_055733125.1 | -
L-asparagine transport via diffusion (extracellular to periplasm) | L-Asparagine [extracellular space] <=> L-Asparagine [periplasm] | several | - | WP_055731416.1 or WP_055731417.1 or WP_055732503.1 or WP_055733125.1 | -
L-aspartate transport via diffusion (extracellular to periplasm) | L-Aspartate [extracellular space] <=> L-Aspartate [periplasm] | several | - | WP_055731416.1 or WP_055731417.1 or WP_055732503.1 or WP_055733125.1 | -
Butyrate transport via diffusion (extracellular to periplasm) | Butyrate (n-C4:0) [extracellular space] <=> Butyrate (n-C4:0) [periplasm] | several | - | WP_055731416.1 or WP_055731417.1 or WP_055731993.1 or WP_055732503.1 or WP_055733125.1 or WP_055734259.1 | -
Calcium (Ca+2) transport via diffusion (extracellular to periplasm) | Calcium [extracellular space] <=> Calcium [periplasm] | several | 3.6.3.8 | WP_055731416.1 or WP_055731417.1 or WP_055731993.1 or WP_055732503.1 or WP_055733125.1 or WP_055734259.1 | -
Cadmium (Cd+2) transport via diffusion (extracellular to periplasm) | Cadmium [extracellular space] <=> Cadmium [periplasm] | several | - | WP_055731416.1 or WP_055731417.1 or WP_055731993.1 or WP_055732503.1 or WP_055733125.1 or WP_055734259.1 | -
L-Cysteinylglycine transport via diffusion (extracellular to periplasm) | Cys-Gly [extracellular space] <=> Cys-Gly [periplasm] | several | - | WP_055731416.1 or WP_055731417.1 or WP_055732503.1 or WP_055733125.1 | -
Choline transport via diffusion (extracellular to periplasm) | Choline [extracellular space] <=> Choline [periplasm] | several | - | WP_055731416.1 or WP_055731417.1 or WP_055732503.1 or WP_055733125.1 | -
Chitobiose transport via diffusion (extracellular to periplasm) | N,N'-diacetylchitobiose [extracellular space] <=> N,N'-diacetylchitobiose [periplasm] | several | - | WP_055731416.1 or WP_055731417.1 or WP_055732503.1 or WP_055733125.1 | -
Cellobiose transport transport via diffusion extracellular to periplasm | Cellobiose [extracellular space] <=> Cellobiose [periplasm] | several | - | WP_055731416.1 or WP_055731417.1 or WP_055732503.1 or WP_055733125.1 or WP_083481601.1 | -
Cellobiose transport via permease | Cellobiose [periplasm] => Cellobiose [cytosol] | several | - | - | -
Chloride (Cl-1) transport via diffusion (extracellular to periplasm) | Chloride [extracellular space] <=> Chloride [periplasm] | several | - | WP_055731416.1 or WP_055731417.1 or WP_055731993.1 or WP_055732503.1 or WP_055733125.1 or WP_055734259.1 | -
CMP transport via diffusion (extracellular to periplasm) | CMP [extracellular space] <=> CMP [periplasm] | several | - | WP_055731416.1 or WP_055731417.1 or WP_055732503.1 or WP_055733125.1 | -
Chloramphenicol transport via diffusion (extracellular to periplasm) | Chloramphenicol [extracellular space] <=> Chloramphenicol [periplasm] | several | - | WP_055731416.1 or WP_055731417.1 or WP_055732503.1 or WP_055733125.1 | -
CO2 transport via diffusion (extracellular to periplasm) | CO2 [extracellular space] <=> CO2 [periplasm] | several | - | WP_055731416.1 or WP_055731417.1 or WP_055731993.1 or WP_055732503.1 or WP_055733125.1 or WP_055734259.1 | -
Cobalt (Co+2) transport via diffusion (extracellular to periplasm) | Co2+ [extracellular space] <=> Co2+ [periplasm] | several | - | WP_055731416.1 or WP_055731417.1 or WP_055731993.1 or WP_055732503.1 or WP_055733125.1 or WP_055734259.1 | -
Copper (Cu+2) transport via diffusion (extracellular to periplasm) | Cu2+ [extracellular space] <=> Cu2+ [periplasm] | several | - | WP_055731416.1 or WP_055731417.1 or WP_055731993.1 or WP_055732503.1 or WP_055733125.1 or WP_055734259.1 | -
Cyanide transport via diffusion (extracellular to periplasm) | Hydrogen cyanide [extracellular space] <=> Hydrogen cyanide [periplasm] | several | - | WP_055731416.1 or WP_055731417.1 or WP_055732503.1 or WP_055733125.1 | -
Cyanate transport via diffusion (extracellular to periplasm) | Cyanate [extracellular space] <=> Cyanate [periplasm] | several | - | WP_055731416.1 or WP_055731417.1 or WP_055732503.1 or WP_055733125.1 | -
D-cysteine transport via diffusion (extracellular to periplasm) | D-Cysteine [extracellular space] <=> D-Cysteine [periplasm] | several | - | WP_055731416.1 or WP_055731417.1 or WP_055732503.1 or WP_055733125.1 | -
L-cysteine transport via diffusion (extracellular to periplasm) | L-Cysteine [extracellular space] <=> L-Cysteine [periplasm] | several | - | WP_055731416.1 or WP_055731417.1 or WP_055732503.1 or WP_055733125.1 | -
Cytidine transport via diffusion (extracellular to periplasm) | Cytidine [extracellular space] <=> Cytidine [periplasm] | several | - | WP_055731416.1 or WP_055731417.1 or WP_055732503.1 or WP_055733125.1 | -
D-Alanine transport via diffusion (extracellular to periplasm) | D-Alanine [extracellular space] <=> D-Alanine [periplasm] | several | - | WP_055731416.1 or WP_055731417.1 or WP_055732503.1 or WP_055733125.1 | -
DAMP transport via diffusion (extracellular to periplasm) | DAMP [extracellular space] <=> DAMP [periplasm] | several | - | WP_055731416.1 or WP_055731417.1 or WP_055732503.1 or WP_055733125.1 | -
D-arabinose transport via diffusion (extracellular to periplasm) | D Arabinose [extracellular space] <=> D Arabinose [periplasm] | several | - | WP_055731416.1 or WP_055731417.1 or WP_055732503.1 or WP_055733125.1 or WP_083481601.1 | -
Decanoate transport via diffusion (extracellular to periplasm) | Decanoate (n-C10:0) [extracellular space] <=> Decanoate (n-C10:0) [periplasm] | several | - | WP_055731416.1 or WP_055731417.1 or WP_055732503.1 or WP_055733125.1 | -
DCMP transport via diffusion (extracellular to periplasm) | DCMP [extracellular space] <=> DCMP [periplasm] | several | - | WP_055731416.1 or WP_055731417.1 or WP_055732503.1 or WP_055733125.1 | -
DGMP transport via diffusion (extracellular to periplasm) | DGMP [extracellular space] <=> DGMP [periplasm] | several | - | WP_055731416.1 or WP_055731417.1 or WP_055732503.1 or WP_055733125.1 | -
Deoxyguanosine transport via diffusion (extracellular to periplasm) | Deoxyguanosine [extracellular space] <=> Deoxyguanosine [periplasm] | several | - | WP_055731416.1 or WP_055731417.1 or WP_055732503.1 or WP_055733125.1 | -
Dihydroxyacetone transport via diffusion (extracellular to periplasm) | Dihydroxyacetone [extracellular space] <=> Dihydroxyacetone [periplasm] | several | - | WP_055731416.1 or WP_055731417.1 or WP_055732503.1 or WP_055733125.1 | -
DIMP transport via diffusion (extracellular to periplasm) | DIMP [extracellular space] <=> DIMP [periplasm] | several | - | WP_055731416.1 or WP_055731417.1 or WP_055732503.1 or WP_055733125.1 | -
Deoxyinosine transport via diffusion (extracellular to periplasm) | Deoxyinosine [extracellular space] <=> Deoxyinosine [periplasm] | several | - | WP_055731416.1 or WP_055731417.1 or WP_055732503.1 or WP_055733125.1 | -
Dimethyl sulfoxide transport via diffusion (extracellular to periplasm) | Dimethyl sulfoxide [extracellular space] <=> Dimethyl sulfoxide [periplasm] | several | - | WP_055731416.1 or WP_055731417.1 or WP_055732503.1 or WP_055733125.1 | -
Dimethyl sulfide transport via diffusion (extracellular to periplasm) | Dimethyl sulfide [extracellular space] <=> Dimethyl sulfide [periplasm] | several | - | WP_055731416.1 or WP_055731417.1 or WP_055732503.1 or WP_055733125.1 | -
Dopamine transport via diffusion (extracellular to periplasm) | Dopamine [extracellular space] <=> Dopamine [periplasm] | several | - | WP_055731416.1 or WP_055731417.1 or WP_055732503.1 or WP_055733125.1 | -
Doxorubicin transport via diffusion (extracellular to periplasm) | Doxorubicin [extracellular space] <=> Doxorubicin [periplasm] | several | - | WP_055731416.1 or WP_055731417.1 or WP_055732503.1 or WP_055733125.1 | -
DTMP transport via diffusion (extracellular to periplasm) | DTMP [extracellular space] <=> DTMP [periplasm] | several | - | WP_055731416.1 or WP_055731417.1 or WP_055732503.1 or WP_055733125.1 | -
DUMP transport via diffusion (extracellular to periplasm) | DUMP [extracellular space] <=> DUMP [periplasm] | several | - | WP_055731416.1 or WP_055731417.1 or WP_055732503.1 or WP_055733125.1 | -
Ethanol transport via diffusion (extracellular to periplasm) | Ethanol [extracellular space] <=> Ethanol [periplasm] | several | - | WP_055731416.1 or WP_055731417.1 or WP_055731993.1 or WP_055732503.1 or WP_055733125.1 or WP_055734259.1 | -
Formaldehyde transport via diffusion (extracellular to periplasm) | Formaldehyde [extracellular space] <=> Formaldehyde [periplasm] | several | - | WP_055731416.1 or WP_055731417.1 or WP_055732503.1 or WP_055733125.1 | -
Iron (II) transport via diffusion (extracellular to periplasm) | Fe2+ [extracellular space] <=> Fe2+ [periplasm] | several | - | WP_055731416.1 or WP_055731417.1 or WP_055731993.1 or WP_055732503.1 or WP_055733125.1 or WP_055734259.1 | -
Iron (III) transport via diffusion (extracellular to periplasm) | Fe3+ [extracellular space] <=> Fe3+ [periplasm] | several | - | WP_055731416.1 or WP_055731417.1 or WP_055731993.1 or WP_055732503.1 or WP_055733125.1 or WP_055734259.1 | -
Formamide transport via diffusion extracellular to periplasm | Formamide [extracellular space] <=> Formamide [periplasm] | several | - | WP_055731417.1 or WP_055732503.1 or WP_055733125.1 | -
Formate transport via diffusion (extracellular to periplasm) | Formate [extracellular space] <=> Formate [periplasm] | several | - | WP_055731416.1 or WP_055731417.1 or WP_055731993.1 or WP_055732503.1 or WP_055733125.1 or WP_055734259.1 | -
D-fructose transport via diffusion (extracellular to periplasm) | D-Fructose [extracellular space] <=> D-Fructose [periplasm] | several | - | WP_055731416.1 or WP_055731417.1 or WP_055732503.1 or WP_055733125.1 | -
D-fructuronate transport via diffusion (extracellular) | D-Fructuronate [extracellular space] <=> D-Fructuronate [periplasm] | several | - | WP_055731416.1 or WP_055731417.1 or WP_055732503.1 or WP_055733125.1 | -
Fumarate transport via diffusion (extracellular to periplasm) | Fumarate [extracellular space] <=> Fumarate [periplasm] | several | - | WP_055731416.1 or WP_055731417.1 or WP_055732503.1 or WP_055733125.1 | -
Fusidic acid transport via diffusion (extracellular to periplasm) | Fusidic acid [extracellular space] <=> Fusidic acid [periplasm] | several | - | WP_055731416.1 or WP_055731417.1 or WP_055732503.1 or WP_055733125.1 | -
D-glucose 1-phosphate transport via diffusion | D-Glucose 1-phosphate [extracellular space] <=> D-Glucose 1-phosphate [periplasm] | several | - | WP_055731416.1 or WP_055731417.1 or WP_055732503.1 or WP_055733125.1 | -
Glycero-3-phosphocholine transport via diffusion (extracellular to periplasm) | Sn-Glycero-3-phosphocholine [extracellular space] <=> Sn-Glycero-3-phosphocholine [periplasm] | several | - | WP_055731416.1 or WP_055731417.1 or WP_055732503.1 or WP_055733125.1 | -
Glycero-3-phosphoethanolamine transport via diffusion (extracellular to periplasm) | Sn-Glycero-3-phosphoethanolamine [extracellular space] <=> Sn-Glycero-3-phosphoethanolamine [periplasm] | several | - | WP_055731416.1 or WP_055731417.1 or WP_055732503.1 or WP_055733125.1 | -
Glycerophoglycerol transport via diffusion (extracellular to periplasm) | Glycerophosphoglycerol [extracellular space] <=> Glycerophosphoglycerol [periplasm] | several | - | WP_055731416.1 or WP_055731417.1 or WP_055732503.1 or WP_055733125.1 | -
Glycero-3-phospho-1-inositol transport via diffusion (extracellular to periplasm) | Sn-Glycero-3-phospho-1-inositol [extracellular space] <=> Sn-Glycero-3-phospho-1-inositol [periplasm] | several | - | WP_055731416.1 or WP_055731417.1 or WP_055732503.1 or WP_055733125.1 | -
Glycerophosphserine transport via diffusion (extracellular to periplasm) | Glycerophosphoserine [extracellular space] <=> Glycerophosphoserine [periplasm] | several | - | WP_055731416.1 or WP_055731417.1 or WP_055732503.1 or WP_055733125.1 | -
D-galactose 1-phosphate transport via diffusion (extracellular to periplasm) | Alpha-D-Galactose 1-phosphate [extracellular space] <=> Alpha-D-Galactose 1-phosphate [periplasm] | several | - | WP_055731416.1 or WP_055731417.1 or WP_055732503.1 or WP_055733125.1 | -
Beta D-galactose transport via diffusion (extracellular to periplasm) | Beta D-Galactose [extracellular space] <=> Beta D-Galactose [periplasm] | several | - | WP_055731416.1 or WP_055731417.1 or WP_055732503.1 or WP_055733125.1 | -
L-galactonate transport via diffusion (extracellular to periplasm) | L-Galactonate [extracellular space] <=> L-Galactonate [periplasm] | several | - | WP_055731416.1 or WP_055731417.1 or WP_055732503.1 or WP_055733125.1 | -
D-galactose transport via diffusion (extracellular to periplasm) | D-Galactose [extracellular space] <=> D-Galactose [periplasm] | several | - | WP_055731416.1 or WP_055731417.1 or WP_055732503.1 or WP_055733125.1 | -
D-galacturonate transport via diffusion (extracellular to periplasm) | D-Galacturonate [extracellular space] <=> D-Galacturonate [periplasm] | several | - | WP_055731416.1 or WP_055731417.1 or WP_055731993.1 or WP_055732503.1 or WP_055733125.1 or WP_055734259.1 | -
D-gluconate transport via diffusion (extracellular to periplasm) | D-Gluconate [extracellular space] <=> D-Gluconate [periplasm] | several | - | WP_055731416.1 or WP_055731417.1 or WP_055732503.1 or WP_055733125.1 | -
Glucose transport via diffusion (extracellular to periplasm) | D-Glucose [extracellular space] <=> D-Glucose [periplasm] | several | - | WP_055731416.1 or WP_055731417.1 or WP_055732503.1 or WP_055733125.1 or WP_055734343.1 | -
D-glucuronate 1-phosphate transport via diffusion (extracellular to periplasm) | D-Glucuronate 1-phosphate [extracellular space] <=> D-Glucuronate 1-phosphate [periplasm] | several | - | WP_055731416.1 or WP_055731417.1 or WP_055732503.1 or WP_055733125.1 | -
D-glucuronat transport via diffusion (extracellular to periplasm) | D-Glucuronate [extracellular space] <=> D-Glucuronate [periplasm] | several | - | WP_055731416.1 or WP_055731417.1 or WP_055731993.1 or WP_055732503.1 or WP_055733125.1 or WP_055734259.1 | -
L-glutamine transport via diffusion (extracellular to periplasm) | L-Glutamine [extracellular space] <=> L-Glutamine [periplasm] | several | - | WP_055731416.1 or WP_055731417.1 or WP_055732503.1 or WP_055733125.1 | -
L-glutamate transport via diffusion (extracellular to periplasm) | L-Glutamate [extracellular space] <=> L-Glutamate [periplasm] | several | - | WP_055731416.1 or WP_055731417.1 or WP_055732503.1 or WP_055733125.1 | -
Glycerol-2-phosphate transport via diffusion (extracellular to periplasm) | Glycerol 2-phosphate [extracellular space] <=> Glycerol 2-phosphate [periplasm] | several | - | WP_055731416.1 or WP_055731417.1 or WP_055732503.1 or WP_055733125.1 | -
Glycerol-3-phosphate transport via diffusion (extracellular to periplasm) | Glycerol 3-phosphate [extracellular space] <=> Glycerol 3-phosphate [periplasm] | several | - | WP_055731416.1 or WP_055731417.1 or WP_055732503.1 or WP_055733125.1 | -
Glycerol transport via diffusion (extracellular to periplasm) | Glycerol [extracellular space] <=> Glycerol [periplasm] | several | - | WP_055731416.1 or WP_055731417.1 or WP_055731993.1 or WP_055732503.1 or WP_055733125.1 or WP_055734259.1 | -

Subsystem: Transport, Outer Membrane Porin